Exchange and demand reactions in Octadecabacter arcticus 238
Subsystem of EMBL GEMs Octadecabacter arcticus 238, a genome-scale metabolic model of Octadecabacter arcticus 238. It holds 152 reactions.

Boundary reactions, extracellular space, both ways: (S)-Propane-1,2-diol; D-Glucose; H2O; H+; Bicarbonate; 2-Phosphoglycolate; L-Leucine; 3'-AMP; 3'-cmp; 3'-GMP; 3 Hydroxyphenylacetic acid; 3'-UMP; 4-Hydroxybenzaldehyde; 4-Hydroxybenzoate; L-Alanine; Chloride; L-Arabinose; 4-Aminobutanoate; Acetaldehyde; Acetate; Choline; Phosphate; Ammonium; Acetamide; Agmatine; L-Asparagine; D-Alanine; L-Glutamine; Glycine; L-Threonine; L-Arginine; Cys-Gly; Maltose; N-Acetyl-D-glucosamine(anhydrous)N-Acetylmuramic acid; D Arabinose; Fe3+; L-Lysine; Ornithine; L-Aspartate; Potassium; Methanol; Butanol; Butanesulfonate; Butanesulfonate; Butyrate (n-C4:0); Benzaldehyde; Benzoate; Calcium; Choline sulfate; Citrate; Magnesium; Mn2+; Co2+; Zinc; Succinate; Formate; Oxalate; CO2; Cu2+; Cyanate; O2; L-Glutamate; Diacetyl; Decanoate (n-C10:0); Deoxyribose; D-Serine; Ethanolamine; Ethanesulfonate; Ethanesulfonate; Ethanol; H2; Fe2+; D-Fructose; Fumarate; Glycerophosphoglycerol; D-Galactonate; D-Galactarate; Reduced glutathione; D-Gluconate; D-Glucuronate; Glycerol 3-phosphate; D-Glyceraldehyde; Glycine betaine; Glycerol; Guanine; Hydrogen sulfide; 3-hydroxycinnamic acid; Hexanesulfonate; L-Histidine; 4-Hydroxyphenylacetate; 3-(3-hydroxy-phenyl)propionate; Hypoxanthine; Taurine; Indole 3 acetaldehyde; L-Idonate; L-Isoleucine; Indole; Myo-Inositol; Isethionic acid; Isethionate; KDO(2)-lipid IV(A); Lactose; KDO(2)-lipid (A); D-Mannose 1-phosphate; Melibiose; L-Methionine; Molybdate; Undecaprenyl diphosphate; Methanesulfonate; NMN; Nitrite; Nitrate; Undecaprenyl diphosphate galactose-rhamnose-mannose-abequose-acetyl; Octanoate (n-C8:0); Phenylacetaldehyde; Phenylacetic acid; Propionate (n-C3:0); L-Prolinylglycine; Putrescine; Pyridoxine; Pyruvate; Sulfate; L-Valine; Raffinose; Ribitol; Spermidine; Urea; D-Ribose; L-Rhamnose; Salmochelin-S4-Fe-III; Salmochelin-S4; D-Sorbitol; Sulfite; Sulfur; Sucrose; Sulfoacetate; Sulfoacetate; Thiamin; Toluene; Trehalose; Thiosulfate; Undecaprenyl phosphate; Vanillate; Xanthine; D-Xylose.

Boundary reactions, cytosol, leaves the system: 2-Octaprenyl-6-hydroxyphenol; P-Cresol; 5'-deoxyribose; Bis-molybdopterin guanine dinucleotide; Heme O; Lipoate (protein bound); Siroheme.